Pathway: Starch and sucrose metabolism - Methylocystis iwaonis
KEGG pathway miwa00500
Organism: Methylocystis iwaonis (Prokaryotes > Bacteria > Alphaproteobacteria > Methylocystis)
Projected from a reference pathway through KEGG orthologs, so not all of it need apply to this organism.
Class: Metabolism > Carbohydrate metabolism

## Glycogen biosynthesis, glucose-1P => glycogen/starch (module M00854, complete in this genome)
Step 1: D-Glucose 1-phosphate => UDP-glucose. UTP + D-Glucose 1-phosphate <=> Diphosphate + UDP-glucose (R00289, EC 2.7.7.9). Catalysed by UTP--glucose-1-phosphate uridylyltransferase: galU (SS37A_31980).
Step 2: UDP-glucose => Amylose. UDP-glucose + Amylose <=> UDP + Amylose (R00292, EC 2.4.1.11). Catalysed by glycogen synthase: SS37A_37100.
Step 3: From the substrate of step 1: D-Glucose 1-phosphate => ADP-glucose. ATP + D-Glucose 1-phosphate <=> Diphosphate + ADP-glucose (R00948, EC 2.7.7.27). Catalysed by glucose-1-phosphate adenylyltransferase: glgC (SS37A_01490).
Step 4: ADP-glucose => Amylose. ADP-glucose + Amylose <=> ADP + Amylose (R02421, EC 2.4.1.21). Catalysed by starch synthase: glgA2 (SS37A_01500).
Step 5: Amylose <=> Starch (R02110, EC 2.4.1.18). Catalysed by 1,4-alpha-glucan branching enzyme: glgB (SS37A_01480).

## Glycogen degradation, glycogen => glucose-6P (module M00855, partly present)
Step 1: Starch => D-Glucose 1-phosphate. Starch + Orthophosphate <=> Amylose + D-Glucose 1-phosphate (R02111, EC 2.4.1.1). Catalysed by glycogen phosphorylase: SS37A_32600.
Step 2: D-Glucose 1-phosphate <=> D-Glucose 6-phosphate (R08639, EC 5.4.2.2). Catalysed by phosphoglucomutase: SS37A_25320; phosphomannomutase / phosphoglucomutase: SS37A_13390.

## Further reactions
Starch => Maltodextrin. Starch + n H2O <=> (n+1) Maltodextrin (R11261, EC 3.2.1.68). Catalysed by isoamylase: SS37A_01510.
D-Glucose 6-phosphate <=> D-Fructose 6-phosphate (R00771, EC 5.3.1.9). Catalysed by glucose-6-phosphate isomerase: pgi (SS37A_11870).
Cellulose => Cellodextrin. Cellulose + H2O <=> Cellulose + Cellodextrin (R11307, EC 3.2.1.4). Catalysed by endoglucanase: SS37A_22340, egl (SS37A_25910).
Cellodextrin <=> Cellobiose (R11308, EC 3.2.1.4). Catalysed by endoglucanase: SS37A_22340, egl.
D-Fructose => D-Fructose 6-phosphate. ATP + D-Fructose <=> ADP + D-Fructose 6-phosphate (R00760, EC 2.7.1.4). Catalysed by fructokinase: SS37A_12200.

## Modules complete in this genome
Glycogen biosynthesis, glucose-1P => glycogen/starch (M00854)
